Coenzyme A biosynthesis in Pelistega europaea

Class: Cofactor biosynthesis. Proteins placed by automatic annotation (unreviewed entries).

Sub-pathway: CoA from (R)-pantothenate
Step 1 of 5: pantothenate kinase (EC 2.7.1.33). Genes: coaX (HKX40_00765, A0A7Y4P355)
  (R)-pantothenate + ATP = (R)-4'-phosphopantothenate + ADP + H(+) [RHEA:16373]
Step 3 of 5: phosphopantothenoylcysteine decarboxylase (EC 4.1.1.36); phosphopantothenate--cysteine ligase (CTP) (EC 6.3.2.5). Genes: coaBC (HKX40_02885, A0A7Y4L8W7)
  N-[(R)-4-phosphopantothenoyl]-L-cysteine + H(+) = (R)-4'-phosphopantetheine + CO2 [RHEA:16793]
  (R)-4'-phosphopantothenate + L-cysteine + CTP = N-[(R)-4-phosphopantothenoyl]-L-cysteine + CMP + diphosphate + H(+) [RHEA:19397]
Step 4 of 5: pantetheine-phosphate adenylyltransferase (EC 2.7.7.3). Genes: coaD (HKX40_10090, A0A7Y4LBJ2)
  (R)-4'-phosphopantetheine + ATP + H(+) = 3'-dephospho-CoA + diphosphate [RHEA:19801]
Step 5 of 5: dephospho-CoA kinase (EC 2.7.1.24). Genes: coaE (HKX40_09645, A0A7Y4LBA5)
  3'-dephospho-CoA + ATP = ADP + CoA + H(+) [RHEA:18245]
